RNA processing > RNA homeostasis > NMD Nonsense-Mediated Decay > effector protein (SMG7)
Chenopodium quinoa, MapMan bin assignment (MapMan store resource 546)

Identifier: 16.4.6.6
Parent bin: RNA processing > RNA homeostasis > NMD Nonsense-Mediated Decay

Genes assigned to this bin (4):
aur62000193-ra, aur62006543-ra, aur62018344-ra, aur62030323-ra
